EMBL GEMs Thermoanaerobacter wiegelii Rt8 B1: Citric Acid Cycle
Organism: Thermoanaerobacter wiegelii Rt8 B1
8 reactions and 7 genes.
The model file names no subsystems; reactions are grouped by the subsystem or pathway that their identifiers have in BiGG, VMH, KEGG or MetaCyc, so a group may be only a fragment of its pathway.

reaction | equation | compartment | EC | gene rule | PMID
Aconitase | Citrate <=> Isocitrate | cytosol | 4.2.1.3 | WP_014062341.1 | -
Aconitase (half-reaction B, Isocitrate hydro-lyase) | Cis-Aconitate + H2O <=> Isocitrate | cytosol | 4.2.1.3 | WP_014062341.1 | -
Isocitrate dehydrogenase (NADP) | Isocitrate + NADP+ <=> 2-Oxoglutarate + CO2 + NADPH | cytosol | 1.1.1.42 | WP_014062286.1 | -
Aconitase (half-reaction A, Citrate hydro-lyase) | Citrate <=> Cis-Aconitate + H2O | cytosol | 4.2.1.3 | WP_014062341.1 | -
Oxoglutarate dehydrogenase (dihydrolipoamide S-succinyltransferase) | CoA + S Succinyldihydrolipoamide => Succinyl-CoA + Dihydrolipoamide | cytosol | 2.3.1.61 | - | -
Succinyl-CoA synthetase (ADP-forming) | ATP + CoA + Succinate <=> ADP + Phosphate + Succinyl-CoA | cytosol | 6.2.1.5 | - | -
Fumarase | Fumarate + H2O <=> L-Malate | cytosol | 4.2.1.2 | WP_003871272.1 and WP_003871273.1 | -
Malate dehydrogenase | L-Malate + NAD+ <=> H+ + NADH + Oxaloacetate | cytosol | 1.1.1.37 | WP_009052108.1 or WP_014062085.1 or WP_014062148.1 | -